L-methionine biosynthesis via salvage pathway in Microvirga tunisiensis

Class: Amino-acid biosynthesis. Proteins placed by automatic annotation (unreviewed entries).

Sub-pathway: S-methyl-5-thio-alpha-D-ribose 1-phosphate from S-methyl-5'-thioadenosine (phosphorylase route)
Step 1 of 1: S-methyl-5'-thioadenosine phosphorylase (EC 2.4.2.28). Genes: mtnP (FS320_06630, A0A5N7ME43)
  S-methyl-5'-thioadenosine + phosphate = 5-(methylsulfanyl)-alpha-D-ribose 1-phosphate + adenine [RHEA:11852]

Not placed at a step:
Other members. Genes: mtnN (FS320_22940, A0A5N7MM35)
